Chorismate biosynthesis in Gordonia crocea

Class: Metabolic intermediate biosynthesis. Proteins placed by automatic annotation (unreviewed entries).

Sub-pathway: chorismate from D-erythrose 4-phosphate and phosphoenolpyruvate
Step 1 of 7: 3-deoxy-7-phosphoheptulonate synthase (EC 2.5.1.54). Genes: nbrc107697_12220 (A0A7I9UW63), nbrc107697_23320 (A0A7I9UZG6)
  D-erythrose 4-phosphate + phosphoenolpyruvate + H2O = 7-phospho-2-dehydro-3-deoxy-D-arabino-heptonate + phosphate [RHEA:14717]
Step 2 of 7: 3-dehydroquinate synthase (EC 4.2.3.4). Genes: aroB_1 (nbrc107697_19300, A0A7I9UYJ8)
  7-phospho-2-dehydro-3-deoxy-D-arabino-heptonate = 3-dehydroquinate + phosphate [RHEA:21968]
Step 3 of 7: 3-dehydroquinate dehydratase (EC 4.2.1.10). Genes: aroQ (nbrc107697_03850, A0A7M3SUM2)
  3-dehydroquinate = 3-dehydroshikimate + H2O [RHEA:21096]
Step 5 of 7: shikimate kinase (EC 2.7.1.71). Genes: aroK (nbrc107697_19290, A0A7I9UYL0)
  shikimate + ATP = 3-phosphoshikimate + ADP + H(+) [RHEA:13121]
Step 6 of 7: 3-phosphoshikimate 1-carboxyvinyltransferase (EC 2.5.1.19). Genes: aroA (nbrc107697_35490, A0A7I9V3A1)
  3-phosphoshikimate + phosphoenolpyruvate = 5-O-(1-carboxyvinyl)-3-phosphoshikimate + phosphate [RHEA:21256]
Step 7 of 7: chorismate synthase (EC 4.2.3.5). Genes: aroC (nbrc107697_19280, A0A7I9UYA0)
  5-O-(1-carboxyvinyl)-3-phosphoshikimate = chorismate + phosphate [RHEA:21020]
